Phosphatidylglycerol biosynthesis in Aspergillus tamarii

Class: Phospholipid metabolism. Proteins placed by automatic annotation (unreviewed entries).

Sub-pathway: phosphatidylglycerol from CDP-diacylglycerol
Step 1 of 2: CDP-diacylglycerol--glycerol-3-phosphate 1-phosphatidyltransferase (EC 2.7.8.5). Genes: BDV40DRAFT_261039 (A0A5N6UZW4)
  a CDP-1,2-diacyl-sn-glycerol + sn-glycerol 3-phosphate = a 1,2-diacyl-sn-glycero-3-phospho-(1'-sn-glycero-3'-phosphate) + CMP + H(+) [RHEA:12593]
